Pathway: O-Antigen nucleotide sugar biosynthesis - Ziziphus jujuba (Chinese jujube)
KEGG pathway zju00541
Organism: Ziziphus jujuba (Chinese jujube) (Eukaryotes > Plants > Eudicots > Buckthorn family)
Derived from the reference map by orthology, which does not show that the pathway is active here.
Class: Metabolism > Glycan biosynthesis and metabolism

UDP-L-Rha biosynthesis, UDP-Glc => UDP-L-Rha (module M01021, complete in this genome):
(1) UDP-glucose => UDP-4-dehydro-6-deoxy-D-glucose. UDP-glucose <=> UDP-4-dehydro-6-deoxy-D-glucose + H2O (R00293, EC 4.2.1.76). Catalysed by UDP-glucose 4,6-dehydratase: 107404774, 107416348, 107432603.
(2) UDP-4-dehydro-6-deoxy-D-glucose <=> UDP-4-keto-rhamnose (R08704, EC 1.1.1.-, 5.1.3.-). Catalysed by 3,5-epimerase/4-reductase: 107405251.
(3) UDP-4-keto-rhamnose => UDP-L-rhamnose. UDP-4-keto-rhamnose + NADPH + H+ <=> UDP-L-rhamnose + NADP+ (R08705, EC 1.1.1.-). Catalysed by 3,5-epimerase/4-reductase: 107405251.

GDP-L-Fuc biosynthesis, GDP-Man => GDP-L-Fuc (module M01016, complete in this genome):
(1) GDP-mannose => GDP-4-dehydro-6-deoxy-D-mannose. GDP-mannose <=> GDP-4-dehydro-6-deoxy-D-mannose + H2O (R00888, EC 4.2.1.47). Catalysed by GDPmannose 4,6-dehydratase: 107424396.
(2) GDP-4-dehydro-6-deoxy-D-mannose => GDP-L-fucose. GDP-L-fucose + NADP+ <=> GDP-4-dehydro-6-deoxy-D-mannose + NADPH + H+ (R05692, EC 1.1.1.271). Catalysed by GDP-L-fucose synthase: 107425814.

CMP-KDO biosynthesis, ribulose-5P => CMP-KDO (module M00063, partly present):
(1) D-Ribulose 5-phosphate <=> D-Arabinose 5-phosphate. D-Arabinose 5-phosphate <=> D-Ribulose 5-phosphate (R01530, EC 5.3.1.13). Catalysed by arabinose-5-phosphate isomerase: 107425757.
(2) D-Arabinose 5-phosphate => 3-Deoxy-D-manno-octulosonate 8-phosphate. 3-Deoxy-D-manno-octulosonate 8-phosphate + Orthophosphate <=> Phosphoenolpyruvate + D-Arabinose 5-phosphate + H2O (R03254, EC 2.5.1.55). Catalysed by 2-dehydro-3-deoxyphosphooctonate aldolase (KDO 8-P synthase): 107424394.
(3) 3-Deoxy-D-manno-octulosonate 8-phosphate => 3-Deoxy-D-manno-octulosonate. Reaction R03350. No gene is listed for this step.
(4) 3-Deoxy-D-manno-octulosonate => CMP-3-deoxy-D-manno-octulosonate. CTP + 3-Deoxy-D-manno-octulosonate <=> Diphosphate + CMP-3-deoxy-D-manno-octulosonate (R03351, EC 2.7.7.38). Catalysed by 3-deoxy-manno-octulosonate cytidylyltransferase (CMP-KDO synthetase): 107403716.

Further reactions:
* UDP-glucose => UDP-glucuronate. UDP-glucose + H2O + 2 NAD+ <=> UDP-glucuronate + 2 NADH + 2 H+ (R00286, EC 1.1.1.22). Catalysed by UDPglucose 6-dehydrogenase: 107407569, 107415933, 107428892.
* D-Mannose 1-phosphate <=> GDP-mannose. GTP + D-Mannose 1-phosphate <=> Diphosphate + GDP-mannose (R00885, EC 2.7.7.13). Catalysed by mannose-1-phosphate guanylyltransferase: 107405417, GMP (107413212), 107415348, 107430789.
* Ferricytochrome b5 => Ferrocytochrome b5. NADH + 2 Ferricytochrome b5 <=> NAD+ + 2 Ferrocytochrome b5 + H+ (R00100, EC 1.6.2.2). Catalysed by cytochrome-b5 reductase: 107403996, 107410443, 107432994.
* D-Glucose 1-phosphate <=> UDP-glucose. UTP + D-Glucose 1-phosphate <=> Diphosphate + UDP-glucose (R00289, EC 2.7.7.64, 2.7.7.9). Catalysed by UTP--glucose-1-phosphate uridylyltransferase: 107416186, 107431224; UDP-sugar pyrophosphorylase: 107421126; UTP---glucose-1-phosphate uridylyltransferase: 107413885.
* N-Acetyl-alpha-D-glucosamine 1-phosphate => UDP-N-acetyl-alpha-D-glucosamine. UTP + N-Acetyl-alpha-D-glucosamine 1-phosphate <=> Diphosphate + UDP-N-acetyl-alpha-D-glucosamine (R00416, EC 2.7.7.23). Catalysed by UDP-N-acetylglucosamine/UDP-N-acetylgalactosamine diphosphorylase: 107410046.

Modules complete in this genome:
* GDP-L-Fuc biosynthesis, GDP-Man => GDP-L-Fuc (M01016)
* UDP-L-Rha biosynthesis, UDP-Glc => UDP-L-Rha (M01021)
